Organism: Oryza glumaepatula

Inferred computationally, by protein orthology, from the curated rice pathway; names of forms and residue numbers follow that pathway's proteins.

Steps in order:

Step 1: Activation of E2F:DP complex
Reaction: DP:E2F:RBR => DP:E2F + Phospho-RBR
Compartment: nucleoplasm
Catalyst: Phospho-CDKA:CycD, cyclin-dependent protein serine/threonine kinase activity (EC 2.7.11.22)
Where:
  DP:E2F:RBR = complex of DP, E2F, RBR
  DP = any of OGLUM01G30360, OGLUM10G11120
  E2F = any of OGLUM02G19730, OGLUM12G04270, OGLUM04G00590, OGLUM04G11850
  RBR = any of OGLUM08G23260, OGLUM11G15270
  DP:E2F = complex of DP, E2F
  Phospho-RBR = any of phospho-OGLUM08G23260, phospho-OGLUM11G15270
  phospho-OGLUM08G23260: with phosphorylated residue
  phospho-OGLUM11G15270: with phosphorylated residue
  Phospho-CDKA:CycD = complex of CycD, phospho-OGLUM02G01650
  CycD = any of OGLUM09G09080, OGLUM09G00840, OGLUM09G13740, OGLUM08G19130
  phospho-OGLUM02G01650: with phosphorylated residue

Genes (sub-pathways included) (39): MCM7, OGLUM01G11010, OGLUM01G22350, OGLUM01G30360, OGLUM01G30650, OGLUM01G41620, OGLUM01G42820, OGLUM02G01650, OGLUM02G19730, OGLUM02G37200, OGLUM02G39340, OGLUM03G06230, OGLUM03G14520, OGLUM03G34640, OGLUM04G00590, OGLUM04G02690, OGLUM04G11850, OGLUM05G04190, OGLUM05G08620, OGLUM05G21220, OGLUM06G05860, OGLUM06G27120, OGLUM07G10630, OGLUM07G23090, OGLUM08G19130, OGLUM08G23260, OGLUM09G00840, OGLUM09G09080, OGLUM09G13740, OGLUM09G18550, OGLUM10G09040, OGLUM10G11120, OGLUM10G13960, OGLUM11G05360, OGLUM11G13240, OGLUM11G15270, OGLUM12G01950, OGLUM12G04270, OGLUM12G08540

Pathway: G1/S transition
Plant Reactome R-OGU-9640887

Part of: Mitosis
Sub-pathways:
- Assembly of pre-replication complex (followed by: Activation of pre-replication complex)
- Activation of pre-replication complex